Photosynthesis in Digitaria exilis

Class: Energy metabolism. Proteins placed by automatic annotation (unreviewed entries).

Member: ferredoxin--NADP(+) reductase (EC 1.18.1.2). Genes: HU200_046828 (A0A835B963), HU200_014037 (A0A835FCL1)
  2 reduced [2Fe-2S]-[ferredoxin] + NADP(+) + H(+) = 2 oxidized [2Fe-2S]-[ferredoxin] + NADPH [RHEA:20125]
